AGORA2 Corynebacterium kroppenstedtii DNF00591: genome-scale metabolic model of Corynebacterium kroppenstedtii DNF00591 (version 2.01)
AGORA2 reconstructs the metabolism of human-associated microbes: drafts from KBase/ModelSEED refined with the DEMETER pipeline (Heinken et al. 2023, PMID 36658342).

The model has 1038 reactions, 969 metabolites and 604 genes. Metabolites by compartment: cytosol 875, extracellular space 94.

Subsystems (reactions, genes):
- Glycerophospholipid metabolism: 112, 15
- Transport, extracellular: 110, 69
- Exchange/demand reaction: 106, 99
- Fatty acid synthesis: 95, 13
- Cell wall biosynthesis: 45, 19
- Nucleotide interconversion: 38, 21
- Valine, leucine, and isoleucine metabolism: 31, 23
- Glycolysis/gluconeogenesis: 31, 26
- Vitamin B12 metabolism: 29, 20
- Methionine and cysteine metabolism: 20, 16
- Citric acid cycle: 19, 10
- Arginine and proline metabolism: 19, 18
- Folate metabolism: 19, 12
- Ubiquinone and other terpenoid-quinone biosynthesis: 19, 5
- Peptide metabolism: 18, 4
- Glycine, serine, alanine, and threonine metabolism: 17, 17
- Pentose phosphate pathway: 17, 13
- Pyruvate metabolism: 14, 17
- Purine synthesis: 12, 13
- Histidine metabolism: 12, 14
- Aminosugar metabolism: 11, 9
- Vitamin B2 metabolism: 11, 9
- Reactions with no subsystem: 11, 18
- Phenylalanine metabolism: 11, 12
- CoA synthesis: 10, 7
- Thiamine metabolism: 10, 9
- Starch and sucrose metabolism: 10, 4
- Heme synthesis: 10, 9
- Butanoate metabolism: 9, 10
- Purine catabolism: 9, 7
- Tryptophan metabolism: 9, 9
- Pyrimidine synthesis: 9, 12
- NAD metabolism: 9, 8
- Terpenoid backbone biosynthesis: 8, 2
- Fatty acid oxidation: 7, 4
- Glutamate metabolism: 7, 8
- Urea cycle: 6, 4
- Alanine and aspartate metabolism: 6, 6
- Glyoxylate and dicarboxylate metabolism: 6, 4
- Propanoate metabolism: 5, 6
- Lysine metabolism: 5, 5
- Squalene and cholesterol synthesis: 5, 5
- Sulfur metabolism: 5, 6
- Galactose metabolism: 5, 5
- Tyrosine metabolism: 4, 6
- Vitamin B6 metabolism: 4, 5
- Beta-alanine metabolism: 4, 2
- Nucleotide salvage pathway: 4, 5
- Biotin metabolism: 4, 4
- Pyrimidine catabolism: 4, 3
- Cholesterol metabolism: 4, 2
- Fructose and mannose metabolism: 4, 3
- Inositol phosphate metabolism: 4, 2
- ROS detoxification: 3, 4
- Unassigned: 3, 2
- Glutathione metabolism: 2, 4
- Nucleotide sugar metabolism: 2, 2
- tRNA Charging: 2, 2
- Ascorbate and aldarate metabolism: 2, 1
- Others: 2, 7
- Carbon fixation pathways in prokaryotes: 1, 3
- Pentose and glucuronate interconversions: 1, 2
- Aminobenzoate degradation: 1, 1
- Benzoate degradation: 1, 1
- Tetrahydrobiopterin metabolism: 1, 1
- Miscellaneous: 1, 1
- Oxidative phosphorylation: 1, 1
- Lipoate metabolism: 1, 2
- Lipopolysaccharide biosynthesis: 1, 1